Protoporphyrin-IX biosynthesis in Rhodnius neglectus

Class: Porphyrin-containing compound metabolism. Proteins placed by automatic annotation (unreviewed entries).

Sub-pathway: coproporphyrinogen-III from 5-aminolevulinate
Step 4 of 4: uroporphyrinogen decarboxylase (EC 4.1.1.37). Genes: A0A0P4VNE6
  uroporphyrinogen III + 4 H(+) = coproporphyrinogen III + 4 CO2 [RHEA:19865]

Sub-pathway: protoporphyrin-IX from protoporphyrinogen-IX
Step 1 of 1: protoporphyrinogen oxidase (EC 1.3.3.4). Genes: A0A0P4VSK0
  protoporphyrinogen IX + 3 O2 = protoporphyrin IX + 3 H2O2 [RHEA:25576]

Not placed at a step:
Other members. Genes: A0A0P4VJZ0, A0A0P4VQY7
